Dimethylallyl diphosphate biosynthesis in Fischerella thermalis JSC-11

Class: Isoprenoid biosynthesis. Proteins placed by automatic annotation (unreviewed entries).

Sub-pathway: dimethylallyl diphosphate from (2E)-4-hydroxy-3-methylbutenyl diphosphate
Step 1 of 1: 4-hydroxy-3-methylbut-2-enyl diphosphate reductase (EC 1.17.7.4). Genes: ispH (FJSC11DRAFT_4107, G6FZ08)
  isopentenyl diphosphate + 2 oxidized [2Fe-2S]-[ferredoxin] + H2O = (2E)-4-hydroxy-3-methylbut-2-enyl diphosphate + 2 reduced [2Fe-2S]-[ferredoxin] + 2 H(+) [RHEA:24488]
  dimethylallyl diphosphate + 2 oxidized [2Fe-2S]-[ferredoxin] + H2O = (2E)-4-hydroxy-3-methylbut-2-enyl diphosphate + 2 reduced [2Fe-2S]-[ferredoxin] + 2 H(+) [RHEA:24825]
